Gtf2h1
Organism: Rattus norvegicus (translated from human by orthology)
Evidence: text mining, prediction, high-throughput screens or automatic expansion of pathway diagrams; not curated as such by hand
Identifier: A0A0G2JWQ0

Text-mined or predicted regulation:
- Sqstm1 (Sequestosome-1) acts on Gtf2h1 [REACH; PMID 34326766]
- Ssu72 (RNA polymerase II subunit A C-terminal domain phosphatase SSU72) acts on Gtf2h1 [REACH; PMID 34987641]
- A6HC66 regulates transcription of Gtf2h1 [HTRIdb, PAZAR, DoRothEA confidence D; PMID 19828020]
- Transcription factors without a cited paper, each regulates transcription of Gtf2h1: A6HTZ6, Atf3, Jund, Max, Myc, Nfe2, Usf2 [ENCODE-proximal]; A6IHU9, E2f4, Fos, Hnf4a [PAZAR, DoRothEA confidence D]; Zfp318 [ReMap, DoRothEA confidence D]